Pathway: Tryptophan metabolism - Ischnura elegans (blue-tailed damselfly)
KEGG pathway iel00380
Organism: Ischnura elegans (blue-tailed damselfly) (Eukaryotes > Animals > Insects > other Insecta)
Projected from a reference pathway through KEGG orthologs, so not all of it need apply to this organism.
Class: Metabolism > Amino acid metabolism

Tryptophan metabolism, tryptophan => kynurenine => 2-aminomuconate (module M00038, partly present)
Step 1: L-Tryptophan => L-Formylkynurenine. L-Tryptophan + Oxygen <=> L-Formylkynurenine (R00678, EC 1.13.11.11). Catalysed by tryptophan 2,3-dioxygenase: v (124162156).
Step 2: L-Formylkynurenine => L-Kynurenine. L-Formylkynurenine + H2O <=> Formate + L-Kynurenine (R01959, EC 3.5.1.9). Catalysed by arylformamidase: KFase (124168838).
Step 3: L-Kynurenine => 3-Hydroxy-L-kynurenine. L-Kynurenine + Oxygen + NADPH + H+ <=> 3-Hydroxy-L-kynurenine + NADP+ + H2O (R01960, EC 1.14.13.9). Catalysed by kynurenine 3-monooxygenase: cn (124171322).
Step 4: 3-Hydroxy-L-kynurenine => 3-Hydroxyanthranilate. 3-Hydroxy-L-kynurenine + H2O <=> 3-Hydroxyanthranilate + L-Alanine (R02668, EC 3.7.1.3). Catalysed by kynureninase: 124154509, 124154522.
Step 5: 3-Hydroxyanthranilate => 2-Amino-3-carboxymuconate semialdehyde. Reaction R02665. No gene is listed for this step.
Step 6: 2-Amino-3-carboxymuconate semialdehyde => 2-Aminomuconate semialdehyde. Reaction R04323. No gene is listed for this step.
Step 7: 2-Aminomuconate semialdehyde => 2-Aminomuconate. Reaction R03889. No gene is listed for this step.

Melatonin biosynthesis, animals, tryptophan => serotonin => melatonin (module M00037, partly present)
Step 1: L-Tryptophan => 5-Hydroxy-L-tryptophan. Tetrahydrobiopterin + L-Tryptophan + Oxygen <=> 5-Hydroxy-L-tryptophan + Dihydrobiopterin + H2O (R01814, EC 1.14.16.4). Catalysed by tryptophan 5-monooxygenase: Trhn (124159321).
Step 2: 5-Hydroxy-L-tryptophan => Serotonin. 5-Hydroxy-L-tryptophan <=> Serotonin + CO2 (R02701, EC 4.1.1.28). Catalysed by aromatic-L-amino-acid/L-tryptophan decarboxylase: 124165062, Ddc (124165297).
Step 3: Serotonin => N-Acetylserotonin. Reaction R02911. No gene is listed for this step.
Step 4: N-Acetylserotonin => Melatonin. Reaction R03130. No gene is listed for this step.

Further reactions
  L-Tryptophan => Tryptamine. L-Tryptophan <=> Tryptamine + CO2 (R00685, EC 4.1.1.105, 4.1.1.28). Catalysed by aromatic-L-amino-acid/L-tryptophan decarboxylase: 124165062, Ddc.
  3-Hydroxyanthranilate => Cinnavalininate. 2 3-Hydroxyanthranilate + 4 Oxygen <=> Cinnavalininate + 2 Superoxide + 2 Hydrogen peroxide + 2 H+ (R02670, EC 1.11.1.6). Catalysed by catalase: Cat (124159251).
  Indole-3-acetaldehyde => Indole-3-acetate. Indole-3-acetaldehyde + NAD+ + H2O <=> Indole-3-acetate + NADH + H+ (R02678, EC 1.2.1.3). Catalysed by aldehyde dehydrogenase (NAD+): Aldh (124166758), 124161275, 124161276, 124162138; aldehyde dehydrogenase family 9 member A1: LOC124158770 (124158770); aldehyde dehydrogenase family 7 member A1: Aldh7A1 (124160753).
  L-Formylkynurenine => Formylanthranilate. L-Formylkynurenine + H2O <=> Formylanthranilate + L-Alanine (R03936, EC 3.7.1.3). Catalysed by kynureninase: 124154509, 124154522.
  Formylanthranilate => Anthranilate. Formylanthranilate + H2O <=> Formate + Anthranilate (R00988, EC 3.5.1.9). Catalysed by arylformamidase: KFase.
  L-Kynurenine => Anthranilate. L-Kynurenine + H2O <=> Anthranilate + L-Alanine (R00987, EC 3.7.1.3). Catalysed by kynureninase: 124154509, 124154522.
  L-Kynurenine => 4-(2-Aminophenyl)-2,4-dioxobutanoate. L-Kynurenine + 2-Oxoglutarate <=> 4-(2-Aminophenyl)-2,4-dioxobutanoate + L-Glutamate (R01956, EC 2.6.1.7). Catalysed by kynurenine---oxoglutarate transaminase / cysteine-S-conjugate beta-lyase / glutamine---phenylpyruvate transaminase: Kyat (124165066); kynurenine/2-aminoadipate aminotransferase: LOC124161982 (124161982), LOC124162036 (124162036), LOC124162355 (124162355).
  3-Hydroxy-L-kynurenine => 4-(2-Amino-3-hydroxyphenyl)-2,4-dioxobutanoate. 3-Hydroxy-L-kynurenine + 2-Oxoglutarate <=> 4-(2-Amino-3-hydroxyphenyl)-2,4-dioxobutanoate + L-Glutamate (R04171, EC 2.6.1.7). Catalysed by kynurenine---oxoglutarate transaminase / cysteine-S-conjugate beta-lyase / glutamine---phenylpyruvate transaminase: Kyat; kynurenine/2-aminoadipate aminotransferase: LOC124161982, LOC124162036, LOC124162355.
  3-Hydroxykynurenamine => 4,8-Dihydroxyquinoline. 3-Hydroxykynurenamine + Oxygen <=> 4,8-Dihydroxyquinoline + Ammonia + Hydrogen peroxide (R04907, EC 1.4.3.4). Catalysed by monoamine oxidase: 124160366.
  2-Oxoadipate => Glutaryl-CoA. 2-Oxoadipate + CoA + NAD+ <=> Glutaryl-CoA + CO2 + NADH + H+ (R01933, EC 1.2.1.-). Catalysed by dihydrolipoyl dehydrogenase: LOC124166960 (124166960); 2-oxoglutarate dehydrogenase E2 component (dihydrolipoamide succinyltransferase): LOC124168241 (124168241); 2-oxoadipate dehydrogenase E1 component: 124167760.
  Glutaryl-CoA => Crotonoyl-CoA. Glutaryl-CoA + Electron-transferring flavoprotein <=> Crotonoyl-CoA + Reduced electron-transferring flavoprotein + CO2 (R02488, EC 1.3.8.6). Catalysed by glutaryl-CoA dehydrogenase: 124171343.
  Crotonoyl-CoA => (S)-3-Hydroxybutanoyl-CoA. (S)-3-Hydroxybutanoyl-CoA <=> Crotonoyl-CoA + H2O (R03026, EC 4.2.1.17). Catalysed by enoyl-CoA hydratase: Echs1 (124162047); enoyl-CoA hydratase / long-chain 3-hydroxyacyl-CoA dehydrogenase: Mtpalpha (124165834).
  (S)-3-Hydroxybutanoyl-CoA => Acetoacetyl-CoA. (S)-3-Hydroxybutanoyl-CoA + NAD+ <=> Acetoacetyl-CoA + NADH + H+ (R01975, EC 1.1.1.35). Catalysed by 3-hydroxyacyl-CoA dehydrogenase: 124170513.
  Acetoacetyl-CoA => Acetyl-CoA. 2 Acetyl-CoA <=> CoA + Acetoacetyl-CoA (R00238, EC 2.3.1.9). Catalysed by acetyl-CoA C-acetyltransferase: Acat2 (124166004), Acat1 (124169018).
  5-Hydroxy-N-formylkynurenine => 5-Hydroxykynurenine. 5-Hydroxy-N-formylkynurenine + H2O <=> 5-Hydroxykynurenine + Formate (R04911, EC 3.5.1.9). Catalysed by arylformamidase: KFase.
  5-Hydroxykynurenine => 5-Hydroxykynurenamine. 5-Hydroxykynurenamine + CO2 <=> 5-Hydroxykynurenine (R04909, EC 4.1.1.28). Catalysed by aromatic-L-amino-acid/L-tryptophan decarboxylase: 124165062, Ddc.
  5-Hydroxykynurenamine => 4,6-Dihydroxyquinoline. 5-Hydroxykynurenamine + H2O + Oxygen <=> 4,6-Dihydroxyquinoline + Ammonia + Hydrogen peroxide + H2O (R04908, EC 1.4.3.4). Catalysed by monoamine oxidase: 124160366.
  Serotonin => 5-Hydroxyindoleacetaldehyde. Serotonin + H2O + Oxygen <=> 5-Hydroxyindoleacetaldehyde + Ammonia + Hydrogen peroxide (R02908, EC 1.4.3.4). Catalysed by monoamine oxidase: 124160366.
  5-Hydroxyindoleacetaldehyde => 5-Hydroxyindoleacetate. 5-Hydroxyindoleacetaldehyde + NAD+ + H2O <=> 5-Hydroxyindoleacetate + H+ + NADH (R04903, EC 1.2.1.3). Catalysed by aldehyde dehydrogenase (NAD+): Aldh, 124161275, 124161276, 124162138; aldehyde dehydrogenase family 9 member A1: LOC124158770; aldehyde dehydrogenase family 7 member A1: Aldh7A1.
  Tryptamine => Indole-3-acetaldehyde. Tryptamine + H2O + Oxygen <=> Indole-3-acetaldehyde + Ammonia + Hydrogen peroxide (R02173, EC 1.4.3.4). Catalysed by monoamine oxidase: 124160366.
